O-Antigen nucleotide sugar biosynthesis - Peromyscus maniculatus bairdii (prairie deer mouse)
KEGG pathway pmav00541
Organism: Peromyscus maniculatus bairdii (prairie deer mouse) (Eukaryotes > Animals > Mammals > Rodents)
Genes are placed on KEGG's reference pathway by orthology. The organism may not use every step.
Only part of this genome's gene assignments is listed here.
Class: Metabolism > Glycan biosynthesis and metabolism

## CMP-Neu5Ac/Neu5Gc biosynthesis, animals, UDP-GlcNAc => CMP-Neu5Ac => CMP-Neu5Gc (module M00955, complete in this genome)
(1) UDP-N-acetyl-alpha-D-glucosamine => N-Acetyl-D-mannosamine. UDP-N-acetyl-alpha-D-glucosamine + H2O <=> N-Acetyl-D-mannosamine + UDP (R00414, EC 3.2.1.183). Catalysed by bifunctional UDP-N-acetylglucosamine 2-epimerase / N-acetylmannosamine kinase: Gne (102925187).
(2) N-Acetyl-D-mannosamine => N-Acetyl-D-mannosamine 6-phosphate. ATP + N-Acetyl-D-mannosamine <=> ADP + N-Acetyl-D-mannosamine 6-phosphate (R02705, EC 2.7.1.60). Catalysed by bifunctional UDP-N-acetylglucosamine 2-epimerase / N-acetylmannosamine kinase: Gne.
(3) N-Acetyl-D-mannosamine 6-phosphate <=> N-Acetylneuraminate 9-phosphate. N-Acetylneuraminate 9-phosphate + Orthophosphate <=> N-Acetyl-D-mannosamine 6-phosphate + Phosphoenolpyruvate + H2O (R04435, EC 2.5.1.56, 2.5.1.57). Catalysed by sialic acid synthase: Nans (102920893).
(4) N-Acetylneuraminate 9-phosphate => N-Acetylneuraminate. N-Acetylneuraminate 9-phosphate + H2O <=> N-Acetylneuraminate + Orthophosphate (R01805, EC 3.1.3.29). Catalysed by N-acylneuraminate-9-phosphatase: Nanp (102905812).
(5) N-Acetylneuraminate <=> CMP-N-acetylneuraminate. CTP + N-Acetylneuraminate <=> Diphosphate + CMP-N-acetylneuraminate (R01117, EC 2.7.7.43). Catalysed by N-acylneuraminate/3-deoxy-D-glycero-D-galacto-nononate cytidylyltransferase: Cmas (102911213).
(6) CMP-N-acetylneuraminate => CMP-N-glycoloylneuraminate. CMP-N-acetylneuraminate + 2 Ferrocytochrome b5 + Oxygen + 2 H+ <=> CMP-N-glycoloylneuraminate + 2 Ferricytochrome b5 + H2O (R01115, EC 1.14.18.2). Catalysed by CMP-N-acetylneuraminate monooxygenase: 102905039.

## GDP-L-Fuc biosynthesis, GDP-Man => GDP-L-Fuc (module M01016, complete in this genome)
(1) GDP-mannose => GDP-4-dehydro-6-deoxy-D-mannose. GDP-mannose <=> GDP-4-dehydro-6-deoxy-D-mannose + H2O (R00888, EC 4.2.1.47). Catalysed by GDPmannose 4,6-dehydratase: Gmds (102921196).
(2) GDP-4-dehydro-6-deoxy-D-mannose => GDP-L-fucose. GDP-L-fucose + NADP+ <=> GDP-4-dehydro-6-deoxy-D-mannose + NADPH + H+ (R05692, EC 1.1.1.271). Catalysed by GDP-L-fucose synthase: Gfus (102904162).

## Further reactions
UDP-glucose => UDP-glucuronate. UDP-glucose + H2O + 2 NAD+ <=> UDP-glucuronate + 2 NADH + 2 H+ (R00286, EC 1.1.1.22). Catalysed by UDPglucose 6-dehydrogenase: Ugdh (102908102).
dTDP-glucose => dTDP-4-oxo-6-deoxy-D-glucose. dTDP-glucose <=> dTDP-4-oxo-6-deoxy-D-glucose + H2O (R06513, EC 4.2.1.46). Catalysed by dTDP-glucose 4,6-dehydratase: Tgds (102924751).
D-Mannose 6-phosphate => 3-Deoxy-D-glycero-D-galacto-non-2-ulopyranosonate 9-phosphate. Phosphoenolpyruvate + D-Mannose 6-phosphate + H2O <=> 3-Deoxy-D-glycero-D-galacto-non-2-ulopyranosonate 9-phosphate + Orthophosphate (R11439, EC 2.5.1.132). Catalysed by sialic acid synthase: Nans.
3-Deoxy-D-glycero-D-galacto-non-2-ulopyranosonate => CMP-3-deoxy-D-glycero-D-galacto-non-2-ulopyranosonate. CTP + 3-Deoxy-D-glycero-D-galacto-non-2-ulopyranosonate <=> Diphosphate + CMP-3-deoxy-D-glycero-D-galacto-non-2-ulopyranosonate (R11441, EC 2.7.7.92). Catalysed by N-acylneuraminate/3-deoxy-D-glycero-D-galacto-nononate cytidylyltransferase: Cmas.
D-Mannose 1-phosphate <=> GDP-mannose. GTP + D-Mannose 1-phosphate <=> Diphosphate + GDP-mannose (R00885, EC 2.7.7.13). Catalysed by mannose-1-phosphate guanylyltransferase: Gmppb (102924540), Gmppa (102924588).
Ferrocytochrome b5 + N-Acetylneuraminate => Ferricytochrome b5 + N-Glycoloyl-neuraminate. N-Acetylneuraminate + 2 Ferrocytochrome b5 + Oxygen + 2 H+ <=> N-Glycoloyl-neuraminate + 2 Ferricytochrome b5 + H2O (R01803, EC 1.14.18.2). Catalysed by CMP-N-acetylneuraminate monooxygenase: 102905039.
N-Glycoloyl-neuraminate <=> CMP-N-glycoloylneuraminate. CTP + N-Glycoloyl-neuraminate <=> Diphosphate + CMP-N-glycoloylneuraminate (R04215, EC 2.7.7.43). Catalysed by N-acylneuraminate/3-deoxy-D-glycero-D-galacto-nononate cytidylyltransferase: Cmas.
Ferricytochrome b5 => Ferrocytochrome b5. NADH + 2 Ferricytochrome b5 <=> NAD+ + 2 Ferrocytochrome b5 + H+ (R00100, EC 1.6.2.2). Catalysed by cytochrome-b5 reductase: Cyb5r4 (102915382), Cyb5r3 (102919098), Cyb5r1 (102921963), Cyb5r2 (102922422), Cyb5r5 (102928308).
N-Acetylneuraminate => N-Acetyl-D-mannosamine. N-Acetylneuraminate <=> N-Acetyl-D-mannosamine + Pyruvate (R01811, EC 4.1.3.3). Catalysed by N-acetylneuraminate lyase: Npl (102912769).
D-Glucose 1-phosphate <=> UDP-glucose. UTP + D-Glucose 1-phosphate <=> Diphosphate + UDP-glucose (R00289, EC 2.7.7.9). Catalysed by UTP--glucose-1-phosphate uridylyltransferase: Ugp2 (102921602).
N-Acetyl-alpha-D-glucosamine 1-phosphate => UDP-N-acetyl-alpha-D-glucosamine. UTP + N-Acetyl-alpha-D-glucosamine 1-phosphate <=> Diphosphate + UDP-N-acetyl-alpha-D-glucosamine (R00416, EC 2.7.7.23). Catalysed by UDP-N-acetylglucosamine/UDP-N-acetylgalactosamine diphosphorylase: Uap1l1 (102903008), Uap1 (102917395).

## Modules complete in this genome
CMP-Neu5Ac/Neu5Gc biosynthesis, animals, UDP-GlcNAc => CMP-Neu5Ac => CMP-Neu5Gc (M00955)
GDP-L-Fuc biosynthesis, GDP-Man => GDP-L-Fuc (M01016)
